Organism: Saccharothrix saharensis. Proteins placed by automatic annotation (unreviewed entries).

Sub-pathway: sn-glycerol 3-phosphate from glycerol
Step 1 of 1: glycerol kinase (EC 2.7.1.30). Genes: glpK (FHX81_5138, A0A543JJ16), glpK (FHX81_7250, A0A543JPQ2)
  glycerol + ATP = sn-glycerol 3-phosphate + ADP + H(+) [RHEA:21644]

Pathway: glycerol degradation via glycerol kinase pathway (polyol metabolism) in Saccharothrix saharensis.
